Peptidoglycan recycling in Spiribacter aquaticus

Class: Cell wall biogenesis. Proteins placed by automatic annotation (unreviewed entries).

Member: anhydro-N-acetylmuramic acid kinase (EC 2.7.1.170). Genes: anmK (FPL11_00155, A0A557RLW9)
  1,6-anhydro-N-acetyl-beta-muramate + ATP + H2O = N-acetyl-D-muramate 6-phosphate + ADP + H(+) [RHEA:24952]
Member: UDP-N-acetylmuramate L-alanyl-gamma-D-glutamyl-meso-2,6-diaminoheptanedioate ligase (EC 6.3.2.45). Genes: mpl (FPL11_00270, A0A557RM19)
  UDP-N-acetyl-alpha-D-muramate + L-alanyl-gamma-D-glutamyl-meso-2,6-diaminopimelate + ATP = UDP-N-acetyl-alpha-D-muramoyl-L-alanyl-gamma-D-glutamyl-meso-2,6-diaminopimelate + ADP + phosphate + H(+) [RHEA:29563]
Other members. Genes: nagZ (FPL11_03370, A0A557RJ06)
